Organism: Lysinibacillus sphaericus. Proteins placed by automatic annotation (unreviewed entries).

Sub-pathway: (S)-tetrahydrodipicolinate from L-aspartate
Step 1 of 4: aspartate kinase (EC 2.7.2.4). Genes: LS41612_06750 (A0A2S0JXZ8), LS41612_10210 (A0A2S0K043), lysC (LYSIN_00191, A0A2S5CX58), yclM (LYSIN_00900, A0A2S5CZE4)
  L-aspartate + ATP = 4-phospho-L-aspartate + ADP [RHEA:23776]
Step 2 of 4: aspartate-semialdehyde dehydrogenase (EC 1.2.1.11). Genes: asd (LYSIN_02390, A0A2S5D3F0)
  L-aspartate 4-semialdehyde + phosphate + NADP(+) = 4-phospho-L-aspartate + NADPH + H(+) [RHEA:24284]
Step 3 of 4: 4-hydroxy-tetrahydrodipicolinate synthase (EC 4.3.3.7). Genes: dapA (LS41612_17530, A0A2S0K3J0), dapA_2 (LYSIN_02389, A0A2S5D3E8)
  L-aspartate 4-semialdehyde + pyruvate = (2S,4S)-4-hydroxy-2,3,4,5-tetrahydrodipicolinate + H2O + H(+) [RHEA:34171]
Step 4 of 4: 4-hydroxy-tetrahydrodipicolinate reductase (EC 1.17.1.8). Genes: dapB (LYSIN_01940, A0A2S5D2D2)
  (S)-2,3,4,5-tetrahydrodipicolinate + NAD(+) + H2O = (2S,4S)-4-hydroxy-2,3,4,5-tetrahydrodipicolinate + NADH + H(+) [RHEA:35323]
  (S)-2,3,4,5-tetrahydrodipicolinate + NADP(+) + H2O = (2S,4S)-4-hydroxy-2,3,4,5-tetrahydrodipicolinate + NADPH + H(+) [RHEA:35331]

Sub-pathway: DL-2,6-diaminopimelate from (S)-tetrahydrodipicolinate
Step 1 of 1: diaminopimelate dehydrogenase (EC 1.4.1.16). Genes: LS41612_12615 (A0A2S0K165), dapdh (LYSIN_01377, A0A2S5D0K8)
  meso-2,6-diaminopimelate + NADP(+) + H2O = (S)-2-amino-6-oxoheptanedioate + NH4(+) + NADPH + H(+) [RHEA:13561]

Sub-pathway: L-lysine from DL-2,6-diaminopimelate
Step 1 of 1: diaminopimelate decarboxylase (EC 4.1.1.20). Genes: lysA (LS41612_16705, A0A2S0K346), lysA (LYSIN_02229, A0A2S5D2Y7)
  meso-2,6-diaminopimelate + H(+) = L-lysine + CO2 [RHEA:15101]

Sub-pathway: LL-2,6-diaminopimelate from (S)-tetrahydrodipicolinate (succinylase route)
Step 3 of 3: succinyl-diaminopimelate desuccinylase (EC 3.5.1.18). Genes: LS41612_14240 (A0A2S0K1T0), dapE_1 (LYSIN_01693, A0A2S5D1G0)
  N-succinyl-(2S,6S)-2,6-diaminopimelate + H2O = (2S,6S)-2,6-diaminopimelate + succinate [RHEA:22608]

Not placed at a step:
Other members. Genes: dapB (LS41612_15460, A0A2S0K2H0), asd (LS41612_17535, A0A2S0K3N1)

Pathway: L-lysine biosynthesis via DAP pathway (amino-acid biosynthesis) in Lysinibacillus sphaericus.
